A KEGG organism pathway
Organism: Thermus brevis PS18
Projected from a reference pathway through KEGG orthologs, so not all of it need apply to this organism.
Only part of this genome's gene assignments is listed here.

Reactions:
  Iminoaspartate => Quinolinate. Quinolinate + 2 H2O + Orthophosphate <=> Iminoaspartate + Glycerone phosphate (R04292, EC 2.5.1.72). Catalysed by quinolinate synthase: nadA (KQ693_09380).
  Nicotinate D-ribonucleotide <=> Deamino-NAD+. ATP + Nicotinate D-ribonucleotide <=> Diphosphate + Deamino-NAD+ (R03005, EC 2.7.7.18). Catalysed by nicotinate-nucleotide adenylyltransferase: nadD (KQ693_04020).
  Nicotinate D-ribonucleotide => Nicotinate D-ribonucleoside. Nicotinate D-ribonucleotide + H2O <=> Nicotinate D-ribonucleoside + Orthophosphate (R03346, EC 3.1.3.5). Catalysed by 5'/3'-nucleotidase: surE (KQ693_02730), surE (KQ693_09125).
  Nicotinamide D-ribonucleotide <=> NAD+. ATP + Nicotinamide D-ribonucleotide <=> Diphosphate + NAD+ (R00137, EC 2.7.7.18). Catalysed by nicotinate-nucleotide adenylyltransferase: nadD.
  Nicotinamide D-ribonucleotide => Nicotinamide-beta-riboside. Nicotinamide D-ribonucleotide + H2O <=> Nicotinamide-beta-riboside + Orthophosphate (R02323, EC 3.1.3.5). Catalysed by 5'/3'-nucleotidase: surE.

The pathway described above: Nicotinate and nicotinamide metabolism - Thermus brevis PS18
KEGG pathway tbf00760
Class: Metabolism > Metabolism of cofactors and vitamins
